Organism: Vreelandella arcis. Proteins placed by automatic annotation (unreviewed entries).

Sub-pathway: 2-hydroxy-3-oxobutyl phosphate from D-ribulose 5-phosphate
Step 1 of 1: 3,4-dihydroxy-2-butanone-4-phosphate synthase (EC 4.1.99.12). Genes: ribB (SAMN04487951_106145, A0A1H0CQ37)
  D-ribulose 5-phosphate = (2S)-2-hydroxy-3-oxobutyl phosphate + formate + H(+) [RHEA:18457]

Sub-pathway: 5-amino-6-(D-ribitylamino)uracil from GTP
Step 1 of 4: GTP cyclohydrolase II (EC 3.5.4.25). Genes: ribA (SAMN04487951_101269, A0A1G9XHC4), ribA (SAMN04487951_11511, A0A1H0HBY9)
  GTP + 4 H2O = 2,5-diamino-6-hydroxy-4-(5-phosphoribosylamino)-pyrimidine + formate + 2 phosphate + 3 H(+) [RHEA:23704]
Step 2 of 4: diaminohydroxyphosphoribosylaminopyrimidine deaminase (EC 3.5.4.26); 5-amino-6-(5-phosphoribosylamino)uracil reductase (EC 1.1.1.193). Genes: SAMN04487951_106144 (A0A1H0CPZ9)
  2,5-diamino-6-hydroxy-4-(5-phosphoribosylamino)-pyrimidine + H2O + H(+) = 5-amino-6-(5-phospho-D-ribosylamino)uracil + NH4(+) [RHEA:21868]
  5-amino-6-(5-phospho-D-ribitylamino)uracil + NADP(+) = 5-amino-6-(5-phospho-D-ribosylamino)uracil + NADPH + H(+) [RHEA:17845]

Sub-pathway: riboflavin from 2-hydroxy-3-oxobutyl phosphate and 5-amino-6-(D-ribitylamino)uracil
Step 1 of 2: 6,7-dimethyl-8-ribityllumazine synthase (EC 2.5.1.78). Genes: ribH (SAMN04487951_106146, A0A1H0CQ72)
  (2S)-2-hydroxy-3-oxobutyl phosphate + 5-amino-6-(D-ribitylamino)uracil = 6,7-dimethyl-8-(1-D-ribityl)lumazine + phosphate + 2 H2O + H(+) [RHEA:26152]

Pathway: riboflavin biosynthesis (cofactor biosynthesis) in Vreelandella arcis.
